# Porphyrin metabolism - Paracoccidioides lutzii Pb01
KEGG pathway pbl00860
Organism: Paracoccidioides lutzii Pb01 (Eukaryotes > Fungi > Ascomycetes > Eurotiomycetes)
Genes are placed on KEGG's reference pathway by orthology. The organism may not use every step.
Only part of this genome's gene assignments is listed here.
Class: Metabolism > Metabolism of cofactors and vitamins

Porphyrins are a group of chemical compounds with the backbone ring structure consisting of four linked pyrrole units. Metal complexes of porphyrins, as well as those of corrinoids with the one-carbon shorter ring structure, play important biological roles. They include iron-containing heme, magnesium-containing chlorophyll, nickel-containing coenzyme F430 and cobalt-containing cobamide (such as vitamin B12 coenzyme) as shown in this map.

Heme biosynthesis, animals and fungi, glycine => heme (module M00868, complete in this genome)
1) Glycine => 5-Aminolevulinate. Succinyl-CoA + Glycine <=> 5-Aminolevulinate + CoA + CO2 (R00830, EC 2.3.1.37). Catalysed by 5-aminolevulinate synthase: PAAG_00397.
2) 5-Aminolevulinate => Porphobilinogen. 2 5-Aminolevulinate <=> Porphobilinogen + 2 H2O (R00036, EC 4.2.1.24). Catalysed by porphobilinogen synthase: PAAG_00299.
3) Porphobilinogen => Hydroxymethylbilane. 4 Porphobilinogen + H2O <=> Hydroxymethylbilane + 4 Ammonia (R00084, EC 2.5.1.61). Catalysed by hydroxymethylbilane synthase: PAAG_02418.
4) Hydroxymethylbilane => Uroporphyrinogen III. Hydroxymethylbilane <=> Uroporphyrinogen III + H2O (R03165, EC 4.2.1.75). Catalysed by uroporphyrinogen-III synthase: PAAG_05032.
5) Uroporphyrinogen III => Coproporphyrinogen III. Uroporphyrinogen III <=> Coproporphyrinogen III + 4 CO2 (R03197, EC 4.1.1.37). Catalysed by uroporphyrinogen decarboxylase: PAAG_00799.
6) Coproporphyrinogen III => Protoporphyrinogen IX. Coproporphyrinogen III + Oxygen <=> Protoporphyrinogen IX + 2 CO2 + 2 H2O (R03220, EC 1.3.3.3). Catalysed by coproporphyrinogen III oxidase: PAAG_08013.
7) Protoporphyrinogen IX => Protoporphyrin. Protoporphyrinogen IX + 3 Oxygen <=> Protoporphyrin + 3 Hydrogen peroxide (R03222, EC 1.3.3.4). Catalysed by protoporphyrinogen/coproporphyrinogen III oxidase: PAAG_01134.
8) Protoporphyrin => Heme. Protoporphyrin + Fe2+ <=> Heme + 2 H+ (R00310, EC 4.98.1.1). Catalysed by protoporphyrin/coproporphyrin ferrochelatase: PAAG_08770.

Heme biosynthesis, plants and bacteria, glutamate => heme (module M00121, partly present)
1) L-Glutamate => L-Glutamyl-tRNA(Glu). tRNA(Glu) + L-Glutamate + ATP <=> L-Glutamyl-tRNA(Glu) + Diphosphate + AMP (R05578, EC 6.1.1.17). Catalysed by glutamyl-tRNA synthetase: PAAG_02071, PAAG_06631.
2) L-Glutamyl-tRNA(Glu) => (S)-4-Amino-5-oxopentanoate. Reaction R04109.
3) (S)-4-Amino-5-oxopentanoate => 5-Aminolevulinate. 5-Aminolevulinate <=> (S)-4-Amino-5-oxopentanoate (R02272, EC 5.4.3.8). Catalysed by glutamate-1-semialdehyde 2,1-aminomutase: PAAG_06924.
4) 5-Aminolevulinate => Porphobilinogen. Reaction R00036 (PAAG_00299), as in step 2 of module M00868.
5) Porphobilinogen => Hydroxymethylbilane. Reaction R00084 (PAAG_02418), as in step 3 of module M00868.
6) Hydroxymethylbilane => Uroporphyrinogen III. Reaction R03165 (PAAG_05032), as in step 4 of module M00868.
7) Uroporphyrinogen III => Coproporphyrinogen III. Reaction R03197 (PAAG_00799), as in step 5 of module M00868.
8) Coproporphyrinogen III => Protoporphyrinogen IX. Reaction R03220 (PAAG_08013), as in step 6 of module M00868.
9) Protoporphyrinogen IX => Protoporphyrin. Reaction R03222 (PAAG_01134), as in step 7 of module M00868.
10) Protoporphyrin => Heme. Reaction R00310 (PAAG_08770), as in step 8 of module M00868.

Siroheme biosynthesis, glutamyl-tRNA => siroheme (module M00846, partly present)
1) L-Glutamyl-tRNA(Glu) => (S)-4-Amino-5-oxopentanoate. Reaction R04109.
2) (S)-4-Amino-5-oxopentanoate => 5-Aminolevulinate. Reaction R02272 (PAAG_06924), as in step 3 of module M00121.
3) 5-Aminolevulinate => Porphobilinogen. Reaction R00036 (PAAG_00299), as in step 2 of module M00868.
4) Porphobilinogen => Hydroxymethylbilane. Reaction R00084 (PAAG_02418), as in step 3 of module M00868.
5) Hydroxymethylbilane => Uroporphyrinogen III. Reaction R03165 (PAAG_05032), as in step 4 of module M00868.
6) Uroporphyrinogen III => Precorrin 2. 2 S-Adenosyl-L-methionine + Uroporphyrinogen III <=> 2 S-Adenosyl-L-homocysteine + Precorrin 2 (R03194, EC 2.1.1.107). Catalysed by uroporphyrin-III C-methyltransferase: PAAG_05942.
7) Precorrin 2 => Sirohydrochlorin. Precorrin 2 + NAD+ <=> Sirohydrochlorin + NADH + H+ (R03947, EC 1.3.1.76). Catalysed by precorrin-2 dehydrogenase / sirohydrochlorin ferrochelatase: PAAG_00047.
8) Sirohydrochlorin => Siroheme. Siroheme + 2 H+ <=> Fe2+ + Sirohydrochlorin (R02864, EC 4.99.1.4). Catalysed by precorrin-2 dehydrogenase / sirohydrochlorin ferrochelatase: PAAG_00047.

Heme biosynthesis, bacteria, glutamyl-tRNA => coproporphyrin III => heme (module M00926, partly present)
1) L-Glutamyl-tRNA(Glu) => (S)-4-Amino-5-oxopentanoate. Reaction R04109.
2) (S)-4-Amino-5-oxopentanoate => 5-Aminolevulinate. Reaction R02272 (PAAG_06924), as in step 3 of module M00121.
3) 5-Aminolevulinate => Porphobilinogen. Reaction R00036 (PAAG_00299), as in step 2 of module M00868.
4) Porphobilinogen => Hydroxymethylbilane. Reaction R00084 (PAAG_02418), as in step 3 of module M00868.
5) Hydroxymethylbilane => Uroporphyrinogen III. Reaction R03165 (PAAG_05032), as in step 4 of module M00868.
6) Uroporphyrinogen III => Coproporphyrinogen III. Reaction R03197 (PAAG_00799), as in step 5 of module M00868.
7) Coproporphyrinogen III => Coproporphyrin III. Coproporphyrinogen III + 3 Oxygen <=> Coproporphyrin III + 3 Hydrogen peroxide (R04178, EC 1.3.3.15). Catalysed by protoporphyrinogen/coproporphyrinogen III oxidase: PAAG_01134.
8) Coproporphyrin III => Fe-coproporphyrin III. Fe-coproporphyrin III + 2 H+ <=> Coproporphyrin III + Fe2+ (R11329, EC 4.99.1.9). Catalysed by protoporphyrin/coproporphyrin ferrochelatase: PAAG_08770.
9) Fe-coproporphyrin III => Heme. Reaction R11522.

Further reactions
  Uroporphyrinogen I => Coproporphyrinogen I. Uroporphyrinogen I <=> Coproporphyrinogen I + 4 CO2 (R04972, EC 4.1.1.37). Catalysed by uroporphyrinogen decarboxylase: PAAG_00799.
  Fe2+ => Fe3+. Oxygen + 4 Fe2+ + 4 H+ <=> 4 Fe3+ + 2 H2O (R00078, EC 1.16.3.1). Catalysed by frataxin: PAAG_02608.
  Heme => Cytochrome c. Cytochrome c <=> Apocytochrome c + Heme (R02480, EC 4.4.1.17). Catalysed by cytochrome c heme-lyase: PAAG_01468, PAAG_07590.
  Heme => Heme O. Heme + H2O + trans,trans-Farnesyl diphosphate <=> Heme O + Diphosphate (R07411, EC 2.5.1.141). Catalysed by heme o synthase: PAAG_03203.
  Heme O => Heme A. Heme O + H2O + 2 Acceptor <=> Heme A + 2 Reduced acceptor (R07412, EC 1.17.99.9). Catalysed by heme a synthase: PAAG_08170.

Modules complete in this genome
  Heme biosynthesis, animals and fungi, glycine => heme (M00868)
